KBase model GCF_000014905.1: Galactose metabolism
Organism: Candidatus Solibacter usitatus Ellin6076
10 reactions and 28 genes.
The model file names no subsystems; reactions are grouped by the subsystem or pathway that their identifiers have in BiGG, VMH, KEGG or MetaCyc, so a group may be only a fragment of its pathway.

1. ATP:D-tagatose-6-phosphate 1-phosphotransferase, EC 2.7.1.11, 2.7.1.144, 2.7.1.56
   ATP + D-Tagatose 6-phosphate <-> ADP + H+ + D-Tagatose 1,6-biphosphate  (cytosol)
   Genes: ACID_RS04135 or ACID_RS24175
   KEGG R03236

2. D-tagatose 1,6-bisphosphate D-glyceraldehyde-3-phosphate-lyase (glycerone-phosphate-forming), EC 4.1.2.40
   D-Tagatose 1,6-biphosphate <-> Glycerone-phosphate + Glyceraldehyde3-phosphate  (cytosol)
   Genes: ACID_RS07305
   KEGG R01069

3. D-Galactonate hydro-lyase, EC 4.2.1.6
   D-Galactonate -> H2O + 2-Dehydro-3-deoxy-D-galactonate  (cytosol)
   Genes: ACID_RS28640 and ACID_RS25745 and ACID_RS34595
   KEGG R03033

4. UDPglucose 4-epimerase, EC 5.1.3.2
   UDP-glucose <-> UDP-galactose  (cytosol)
   Genes: ACID_RS06375 and ACID_RS37175 and ACID_RS15420 and ACID_RS09925 and ACID_RS06405 and ACID_RS07415 and ACID_RS02915 and ACID_RS07275 and ACID_RS11495 and ACID_RS30080 and ACID_RS03325 and ACID_RS38530 and ACID_RS22970
   KEGG R00291

5. UTP:alpha-D-galactose-1-phosphate uridylyltransferase, EC 2.7.7.10
   UTP + D-Galactose 1-phosphate <-> PPi + UDP-galactose  (cytosol)
   Genes: ACID_RS22260 and ACID_RS40025
   KEGG R00502

6. a-galactosidase (stachyose), EC 3.2.1.22
   H2O + Stachyose -> Galactose + Melitose  (cytosol)
   Genes: ACID_RS20130 and ACID_RS04715 and ACID_RS37755 and ACID_RS14435 and ACID_RS03560
   KEGG R06152

7. melibiose galactohydrolase, EC 3.2.1.22
   H2O + Melibiose <-> D-Glucose + Galactose  (cytosol)
   Genes: ACID_RS20130 and ACID_RS04715 and ACID_RS14435 and ACID_RS37755 and ACID_RS03560
   KEGG R06091

8. ATP:D-galactose 1-phosphotransferase, EC 2.7.1.6
   ATP + Galactose <-> ADP + H+ + D-Galactose 1-phosphate  (cytosol)
   Genes: ACID_RS19650 and ACID_RS33645
   KEGG R01092

9. Raffinose galactohydrolase, EC 3.2.1.22
   H2O + Melitose -> Sucrose + Galactose  (cytosol)
   Genes: ACID_RS20130 and ACID_RS04715 and ACID_RS37755 and ACID_RS14435 and ACID_RS03560
   KEGG R06070

10. rxn03838, EC 3.2.1.22
   H2O + Manninotriose -> Galactose + Melibiose  (cytosol)
   Genes: ACID_RS20130 and ACID_RS04715 and ACID_RS37755 and ACID_RS14435 and ACID_RS03560
   KEGG R06096

Genes: ACID_RS04135, ACID_RS24175, ACID_RS28640, ACID_RS25745, ACID_RS34595, ACID_RS06375, ACID_RS37175, ACID_RS15420, ACID_RS09925, ACID_RS06405, ACID_RS07415, ACID_RS02915, ACID_RS07275, ACID_RS11495, ACID_RS30080, ACID_RS03325, ACID_RS38530, ACID_RS22970, ACID_RS07305, ACID_RS20130, ACID_RS04715, ACID_RS14435, ACID_RS37755, ACID_RS03560, ACID_RS22260, ACID_RS40025, ACID_RS19650, ACID_RS33645